Pathway: Protein export - Halomicrobium mukohataei
KEGG pathway hmu03060
Organism: Halomicrobium mukohataei (Prokaryotes > Archaea > Methanobacteriota > Halomicrobium)
The steps and any description are KEGG's general ones. This genome's genes are matched to them by orthology.
Class: Genetic Information Processing > Folding, sorting and degradation

The protein export is the active transport of proteins from the cytoplasm to the exterior of the cell, or to the periplasmic compartment in Gram-negative bacteria. The sec dependent pathway is the general protein export system that transports newly synthesized proteins into or across the cell membrane. The translocation channel is formed from a conserved trimeric membrane protein complex, called the Sec61/SecY complex. The twin-arginine translocation (Tat) pathway is another protein transport system that transports folded proteins in bacteria, archaea, and chloroplasts. Many Tat systems comprise three functionally different membrane proteins, TatA, TatB, and TatC, but TatA and TatE seem to have overlapping functions, with TatA having by far the more important role.

## Genes
  Hmuk_1851: preprotein translocase, SecY subunit [K03076]
  Hmuk_1322: SecD/SecF/SecDF export membrane protein [K03072]
  Hmuk_1321: SecD/SecF/SecDF export membrane protein [K03074]
  Hmuk_1226: GTP-binding signal recognition particle SRP54 G-domain protein [K03106; EC 3.6.5.4]
  ffs (Hmuk_R0034): SRP RNA; RNA component of signal recognition particle [K01983]
  Hmuk_1229: signal recognition particle-docking protein FtsY [K03110]
  Hmuk_2937: protein translocase SEC61 complex, gamma subunit [K07342]
  Hmuk_2790: Ribonucleoprotein complex SRP, Srp19 component [K03105]
  Hmuk_3342: arsenite-activated ATPase ArsA [K01551; EC 7.3.2.7, 7.3.-.-]
  Hmuk_2970: arsenite-activated ATPase ArsA [K01551; EC 7.3.2.7, 7.3.-.-]
  Hmuk_2684: twin-arginine translocation protein, TatA/E family subunit [K03116]
  Hmuk_0997: Sec-independent periplasmic protein translocase [K03118]
  Hmuk_0998: Sec-independent periplasmic protein translocase [K03118]
  Hmuk_1382: peptidase S26B, signal peptidase [K13280; EC 3.4.21.89]
  Hmuk_0980: peptidase S26B, signal peptidase [K13280; EC 3.4.21.89]
  Hmuk_0816: signal sequence peptidase [K13280; EC 3.4.21.89]
